Organism: Citrus clementina
Source: MapMan bin assignment (PLAZA 5.0)

Genes assigned to this bin (2):
- Ciclev10018461m.g
- LOC18038512 (uncharacterized LOC18038512)

MapMan bin: Chromatin organisation > nucleosome remodeling > SWI/SNF chromatin remodeling complexes > plant-specific components > component DSSP-related
Identifier: 12.4.1.3.3
Parent bin: Chromatin organisation > nucleosome remodeling > SWI/SNF chromatin remodeling complexes > plant-specific components
